Pyrimidine synthesis in Actinomyces cardiffensis F0333
Subsystem of AGORA2 Actinomyces cardiffensis F0333, a genome-scale metabolic model of Actinomyces cardiffensis F0333, version 2.01. It holds 9 reactions and 11 genes.

- 2 ATP + L-glutamine + Water + Bicarbonate -> 2 ADP + Carbamoyl phosphate + L-glutamate + 2 proton + hydrogenphosphate in the cytosol. Carbamoyl-Phosphate Synthase (Glutamine-Hydrolysing) (EC 6.3.5.5), encoded by 888050.3.1318_4.peg or 888050.3.1319_1.peg.
- L-aspartate + Carbamoyl phosphate -> N-Carbamoyl-L-aspartate + proton + hydrogenphosphate in the cytosol. aspartate carbamoyltransferase (EC 2.1.3.2), encoded by 888050.3.1316_5.peg.
- (S)-dihydroorotate + Water <-> N-Carbamoyl-L-aspartate + proton in the cytosol. Dihydroorotase (EC 3.5.2.3), encoded by 888050.3.1317_6.peg.
- (S)-dihydroorotate + Ubiquinone-8 -> Orotate + Ubiquinol-8 in the cytosol. dihydoorotic acid dehydrogenase (quinone8) (EC 1.3.5.2), encoded by 888050.3.1531_7.peg.
- Orotate + 5-Phospho-alpha-D-ribose 1-diphosphate -> Orotidine 5-phosphate + Diphosphate in the cytosol. Orotidine-5-phosphate pyrophosphate phosphoribosyltransferase (EC 2.4.2.10), encoded by 888050.3.624_13.peg.
- proton + Orotidine 5-phosphate -> Carbon dioxide + UMP in the cytosol. Orotidine-5-Phosphate Decarboxylase (EC 4.1.1.23), encoded by 888050.3.1320_14.peg.
- (S)-dihydroorotate + Menaquinone 8 -> Menaquinol 8 + Orotate in the cytosol. dihydroorotic acid (menaquinone-8) (EC 1.3.5.2), encoded by 888050.3.1531_7.peg.
- GTP + Thymidine -> dTMP + GDP + proton in the cytosol. thymidine kinase GTPThymidine (EC 2.7.1.21), no gene assigned.
- alpha-D-Ribose 5-phosphate + uracil <-> Water + Pseudouridine 5-phosphate in the cytosol. yUMP synthetase (EC 4.2.1.70), encoded by (g.32379.CDS.565 and g.32379.CDS.543) or (unknown gene and g.32379.CDS.1157 and unknown genes and g.32379.CDS.562).